L-kynurenine degradation in Allomesorhizobium camelthorni

Class: Amino-acid degradation. Proteins placed by automatic annotation (unreviewed entries).

Sub-pathway: L-alanine and anthranilate from L-kynurenine
Step 1 of 1: kynureninase (EC 3.7.1.3). Genes: kynU (G6N73_19280, A0A6G4WEP7)
  L-kynurenine + H2O = anthranilate + L-alanine + H(+) [RHEA:16813]
  3-hydroxy-L-kynurenine + H2O = 3-hydroxyanthranilate + L-alanine + H(+) [RHEA:25143]
